Organism: Marchantia polymorpha
Source: MapMan bin assignment (PLAZA 5.0)

Genes assigned to this bin (1):
- Mapoly0005s0025

MapMan bin: Solute transport > channels > fluoride anion export channel (FEX)
Identifier: 24.3.16
Parent bin: Solute transport > channels
